Organism: Brassica napus
Source: MapMan bin assignment (PLAZA 5.0)

Genes assigned to this bin (6):
A02p06330, A06p36640, A10p19400, BNapus_Darmor_BZH_scaffold_38p01500, C07p41860, C09p55620

MapMan bin: Cytoskeleton organisation > plastid movement > actin stability co-factor (PMIR)
Identifier: 20.5.5
Parent bin: Cytoskeleton organisation > plastid movement
